MapMan bin: Protein modification > phosphorylation > CMGC protein kinase superfamily > CDK protein kinase families > protein kinase (CDKE/CDK8)
Species: Chenopodium quinoa
Database: MapMan bin assignment (MapMan store resource 546)
Identifier: 18.4.3.1.5
Parent bin: Protein modification > phosphorylation > CMGC protein kinase superfamily > CDK protein kinase families

Genes assigned to this bin (2):
- aur62000549-ra
- aur62006902-ra
